Selenocysteinyl-tRNA(Sec) biosynthesis in Catenovulum maritimum

Class: Aminoacyl-tRNA biosynthesis. Proteins placed by automatic annotation (unreviewed entries).

Sub-pathway: L-seryl-tRNA(Sec) from L-serine and tRNA(Sec)
Step 1 of 1: serine--tRNA ligase (EC 6.1.1.11). Genes: serS (XM47_17005, A0A0J8GT96)
  tRNA(Ser) + L-serine + ATP = L-seryl-tRNA(Ser) + AMP + diphosphate + H(+) [RHEA:12292]
  tRNA(Sec) + L-serine + ATP = L-seryl-tRNA(Sec) + AMP + diphosphate + H(+) [RHEA:42580]
